One subsystem of EMBL GEMs Thermoanaerobaculum aquaticum MP 01, a genome-scale metabolic model of Thermoanaerobaculum aquaticum MP 01: 3 reactions and 1 gene.
The model file names no subsystems; reactions are grouped by the subsystem or pathway that their identifiers have in BiGG, VMH, KEGG or MetaCyc, so a group may be only a fragment of its pathway.

1. Glycolate oxidase, EC 1.1.3.15
   Glycolate + O2 → Glyoxylate + Hydrogen peroxide  (cytosol)

2. Glyoxylate oxidase
   Glyoxylate + H2O + NAD+ → 2 H+ + NADH + Oxalate  (cytosol)
   Genes: WP_081799844.1

3. Serine-glyoxilate aminotransferase, EC 2.6.1.45
   Glyoxylate + L-Serine ⇌ Glycine + Hydroxypyruvate  (cytosol)

Subsystem: Glyoxylate and dicarboxylate metabolism